NAD(+) biosynthesis in Phytohabitans flavus

Class: Cofactor biosynthesis. Proteins placed by automatic annotation (unreviewed entries).

Sub-pathway: iminoaspartate from L-aspartate (oxidase route)
Step 1 of 1: L-aspartate oxidase (EC 1.4.3.16). Genes: nadB (Pflav_067350, A0A6F8Y2K9)
  L-aspartate + O2 = iminosuccinate + H2O2 [RHEA:25876]

Sub-pathway: nicotinate D-ribonucleotide from nicotinate
Step 1 of 1: nicotinate phosphoribosyltransferase (EC 6.3.4.21). Genes: pncB (Pflav_060800, A0A6F8Y0T2)
  5-phospho-alpha-D-ribose 1-diphosphate + nicotinate + ATP + H2O = nicotinate beta-D-ribonucleotide + ADP + phosphate + diphosphate [RHEA:36163]

Sub-pathway: quinolinate from L-kynurenine
Step 1 of 3: kynurenine 3-monooxygenase (EC 1.14.13.9). Genes: kmo (Pflav_027570, A0A6F8XRB6)
  L-kynurenine + NADPH + O2 + H(+) = 3-hydroxy-L-kynurenine + NADP(+) + H2O [RHEA:20545]
Step 2 of 3: kynureninase (EC 3.7.1.3). Genes: kynU (Pflav_027580, A0A6F8XRH5)
  3-hydroxy-L-kynurenine + H2O = 3-hydroxyanthranilate + L-alanine + H(+) [RHEA:25143]
  L-kynurenine + H2O = anthranilate + L-alanine + H(+) [RHEA:16813]
Step 3 of 3: 3-hydroxyanthranilate 3,4-dioxygenase (EC 1.13.11.6). Genes: nbaC (Pflav_027500, A0A6F8XR99)
  3-hydroxyanthranilate + O2 = (2Z,4Z)-2-amino-3-carboxymuconate 6-semialdehyde [RHEA:17953]

Sub-pathway: quinolinate from iminoaspartate
Step 1 of 1: quinolinate synthase (EC 2.5.1.72). Genes: nadA (Pflav_053500, A0A6F8XYQ6)
  iminosuccinate + dihydroxyacetone phosphate = quinolinate + phosphate + 2 H2O + H(+) [RHEA:25888]

Sub-pathway: nicotinate D-ribonucleotide from quinolinate
Step 1 of 1: nicotinate-nucleotide diphosphorylase (carboxylating) (EC 2.4.2.19). Genes: Pflav_067340 (A0A6F8Y2I5)
  nicotinate beta-D-ribonucleotide + CO2 + diphosphate = quinolinate + 5-phospho-alpha-D-ribose 1-diphosphate + 2 H(+) [RHEA:12733]

Sub-pathway: deamido-NAD(+) from nicotinate D-ribonucleotide
Step 1 of 1: nicotinate-nucleotide adenylyltransferase (EC 2.7.7.18). Genes: nadD (Pflav_057940, A0A6F8XZV6)
  nicotinate beta-D-ribonucleotide + ATP + H(+) = deamido-NAD(+) + diphosphate [RHEA:22860]

Sub-pathway: NAD(+) from deamido-NAD(+) (ammonia route)
Step 1 of 1: NAD(+) synthase (EC 6.3.1.5). Genes: Pflav_054130 (A0A6F8XYW4)
  deamido-NAD(+) + NH4(+) + ATP = AMP + diphosphate + NAD(+) + H(+) [RHEA:21188]
